Organism: Oryza sativa Kitaake
Source: MapMan bin assignment (PLAZA 5.0)

Genes assigned to this bin (2):
- OsKitaake01g327800
- OsKitaake05g226500

MapMan bin: RNA biosynthesis > transcriptional regulation > transcription factor (VOZ)
Identifier: 15.5.34
Parent bin: RNA biosynthesis > transcriptional regulation
